Pyridoxal 5'-phosphate salvage in Roseovarius faecimaris

Class: Cofactor metabolism. Proteins placed by automatic annotation (unreviewed entries).

Sub-pathway: pyridoxal 5'-phosphate from pyridoxine 5'-phosphate
Step 1 of 1: pyridoxal 5'-phosphate synthase (EC 1.4.3.5). Genes: pdxH (EI983_07390, A0A6I6IPA3)
  pyridoxine 5'-phosphate + O2 = pyridoxal 5'-phosphate + H2O2 [RHEA:15149]
  pyridoxamine 5'-phosphate + O2 + H2O = pyridoxal 5'-phosphate + H2O2 + NH4(+) [RHEA:15817]
